Lipid metabolism > lipid degradation > fatty acid degradation > core beta-oxidation > KAT 3-ketoacyl-CoA thiolase
Chondrus crispus, MapMan bin assignment (Mercator4 X4, Ensembl Plants 39)

Identifier: 5.7.3.2.3
Parent bin: Lipid metabolism > lipid degradation > fatty acid degradation > core beta-oxidation

Genes assigned to this bin (1):
- CHC_T00009349001 (Fatty acid beta-oxydation multifunctional protein)
